A KEGG organism pathway
Organism: Struthio camelus australis (South African ostrich) (Eukaryotes > Animals > Birds > Palaeognathae)
The steps and any description are KEGG's general ones. This genome's genes are matched to them by orthology.

## Interactions and regulation (reference wiring, genes placed by orthology)
- CLDN12 group (CLDN12, CLDN22, CLDN20, CLDN4, CLDN16, CLDN1, CLDN18, CLDN2, CLDN25, CLDN11, CLDN10, CLDN14, 104145256 [CLDN], 104146221 [CLDN], 104146223 [CLDN], 104153656 [CLDN], 104149833 [CLDN], 104143561 [CLDN], 104138915 [CLDN], 104139465 [CLDN], 104139493 [CLDN]) binds CLDN12 group.
- F11R binds F11R and ITGB2.
- PVRL3 binds 104143525 [NECTIN1].
- CD80 activates CD28, CTLA4 and CD274.
- CD86 activates CD28 and CTLA4.
- ICOSLG activates ICOS, CD28 and CTLA4.
- CD274 activates CD80.
- 104152267 [MHC1] activates CD8A/CD8B.
- F11R binds JAM2 and JAM3.
- JAM3 binds JAM2 and JAM3.
- JAM2 binds JAM2 and JAM3.
- CDH5 binds CDH5.
- JAM3 binds ITGB2.
- 104153544 [CDH2] activates 104153544 [CDH2].
- NCAM1/NCAM2 binds NCAM1/NCAM2.
- CADM1 binds CADM1.
- NFASC binds CNTN1.
- CNTN2 binds the complex of 104152124 [CNTNAP2] + CNTN2.
- 104143525 [NECTIN1] activates 104143525 [NECTIN1].
- 104138116 [CDH1] activates 104138116 [CDH1].
- 104152262 [MHC2]/104142601 [MHC2] activates 104150715 [CD4].
- CD274 activates PDCD1.
- PECAM1 binds PECAM1.
- CD99/XG/104142224 [CD99] binds CD99/XG/104142224 [CD99].
- The complex of ITGA9 + 104141348 [ITGB1] activates VCAM1.
- VCAM1 binds ITGA4.
- JAM2 binds the complex of 104141348 [ITGB1] + ITGA4.
- The complex of 104141348 [ITGB1] + ITGA4 activates VCAM1.
- LRRC4C activates NTNG1.
- LRRC4 activates NTNG2.
- MPZ binds MPZ.
- 104138116 [CDH1] binds 104138116 [CDH1].
- 104153544 [CDH2] binds 104153544 [CDH2].
- PDCD1LG2 activates PDCD1.
- ALCAM binds CD6.
- CD28 activates CD80.
- JAM3 binds ITGB2.
- SELE binds GLG1.
- NRXN1/104144567 [NRXN] activates NLGN3/NLGN4X/NLGN1.
- PTPRS binds SLITRK1 group (SLITRK1, SLITRK2, SLITRK4, SLITRK5, SLITRK6).
- 104154190 [PTPRD] binds SLITRK3.
- ITGB2 activates CD226.
- PECAM1 activates PECAM1.
- CNTN1 activates NRCAM.
- NCAM1/NCAM2 activates NCAM1/NCAM2.
- CADM3 binds CADM3.
- PTPRM binds PTPRM.
- NFASC binds CNTN1.
- CNTN2 binds CNTN2.
- CNTN2 binds the complex of 104152124 [CNTNAP2] + CNTN2.
- CDH4 activates CDH4.

## Genes
- CD2 (104149207): T-cell surface antigen CD2 [K06449]
- IGSF11 (104144320): immunoglobulin superfamily member 11 [K06791]
- CD80 (104149204): T-lymphocyte activation antigen CD80 [K05412]
- CD274 (104140377): programmed cell death 1 ligand 1 isoform X1 [K06745]
- CD28 (104153003): T-cell-specific surface glycoprotein CD28 [K06470]
- CD86 (104150692): T-lymphocyte activation antigen CD86 isoform X1 [K05413]
- CTLA4 (104153002): cytotoxic T-lymphocyte protein 4 [K06538]
- ICOSLG (104147123): ICOS ligand [K06710]
- ICOS (104153001): inducible T-cell costimulator [K06713]
- 104152262: HLA class II histocompatibility antigen, DR alpha chain isoform X1 [K06752]
- 104142601: HLA class II histocompatibility antigen, DQ beta 1 chain-like [K06752]
- 104150715: T-cell surface glycoprotein CD4-like [K06454]
- 104152267: class I histocompatibility antigen, F10 alpha chain-like [K06751]
- CD8A (104151332): T-cell surface glycoprotein CD8 alpha chain [K06458]
- CD8B (104151415): T-cell surface glycoprotein CD8 beta chain [K06459]
- PDCD1LG2 (104140430): programmed cell death 1 ligand 2 isoform X1 [K06708]
- CD276 (104144605): CD276 antigen [K06746]
- VTCN1 (104153669): V-set domain-containing T-cell activation inhibitor 1 [K06747]
- PDCD1 (104148860): programmed cell death protein 1 [K06744]
- CD40LG (104150560): LOW QUALITY PROTEIN: CD40 ligand [K03161]
- ALCAM (104144226): CD166 antigen [K06547]
- CD6 (104141320): T-cell differentiation antigen CD6 [K06456]
- CD226 (104143057): CD226 antigen [K06567]
- ITGB2 (104142076): integrin beta-2 [K06464]
- PTPRC (104140802): receptor-type tyrosine-protein phosphatase C isoform X1 [K06478; EC 3.1.3.48]
- PVRL3 (104144213): nectin-3 isoform X1 [K06592]
- CLDN12 (104143640): claudin-12 [K06087]
- CLDN22 (104145216): claudin-22 [K06087]
- 104145256: claudin-22-like [K06087]
- CLDN20 (104145466): claudin-20 [K06087]
- 104146221: claudin-4-like [K06087]
- CLDN4 (104146222): LOW QUALITY PROTEIN: claudin-4 [K06087]
- 104146223: claudin-3-like [K06087]
- CLDN16 (104148798): claudin-16 [K06087]
- CLDN1 (104148799): claudin-1 [K06087]
- 104153656: claudin-16-like [K06087]
- CLDN18 (104154214): claudin-18 [K06087]
- 104149833: claudin-like protein ZF-A89 [K06087]
- CLDN2 (104140924): claudin-2 [K06087]
- CLDN25 (104140987): putative claudin-25 [K06087]
- CLDN11 (104143339): claudin-11 [K06087]
- 104143561: claudin-19-like isoform X1 [K06087]
- 104138915: claudin-5-like [K06087]
- CLDN10 (104139297): claudin-10 [K06087]
- CLDN14 (104139434): claudin-14 [K06087]
- 104139465: claudin-8-like [K06087]
- 104139493: claudin-8-like [K06087]
- F11R (104139298): junctional adhesion molecule A isoform X1 [K06089]
- JAM2 (104141612): junctional adhesion molecule B [K06735]
- JAM3 (104143523): junctional adhesion molecule C [K06785]
- CDH5 (104143971): cadherin-5 [K06533]
- PECAM1 (104146755): platelet endothelial cell adhesion molecule isoform X1 [K06471]
- CD99 (104138728): CD99 antigen [K06520]
- XG (104138729): glycoprotein Xg [K06520]
- 104142224: uncharacterized protein LOC104142224 [K06520]
- 104140834: P-selectin-like [K06496]
- ITGA4 (104145016): integrin alpha-4 [K06483]
- 104141348: integrin beta-1 [K05719]
- ITGA9 (104147249): integrin alpha-9 [K06585]
- VCAM1 (104151240): vascular cell adhesion protein 1 [K06527]
- CD34 (104142384): hematopoietic progenitor cell antigen CD34 [K06474]
- GLG1 (104147119): Golgi apparatus protein 1 [K06816]
- SELE (104142739): E-selectin [K06494]
- 104143525: nectin-1-like [K06081]
- 104153544: cadherin-2 [K06736]
- NCAM1 (104141112): neural cell adhesion molecule 1 [K06491]
- NCAM2 (104139633): neural cell adhesion molecule 2 isoform X1 [K06491]
- CADM1 (104140995): cell adhesion molecule 1 isoform X1 [K06781]
- NTNG1 (104140848): netrin-G1 [K07522]
- LRRC4C (104149265): leucine-rich repeat-containing protein 4C [K07523]
- NTNG2 (104138258): netrin-G2 [K16359]
- LRRC4 (104146476): leucine-rich repeat-containing protein 4 [K16351]
- PTPRF (104147994): receptor-type tyrosine-protein phosphatase F [K05695; EC 3.1.3.48]
- SDC1 (104149972): syndecan-1 [K06257]
- SDC2 (104144850): syndecan-2 [K16336]
- SDC3 (104140909): syndecan-3 [K16337]
- SDC4 (104141700): syndecan-4 [K16338]
- ITGAV (104138619): integrin alpha-V [K06487]
- ITGB8 (104147878): integrin beta-8 [K06591]
- ITGA8 (104144116): integrin alpha-8 [K06584]
- NRXN1 (104153994): neurexin-1-beta isoform X1 [K07377]
- 104144567: neurexin-3 [K07377]
- NLGN3 (104150635): LOW QUALITY PROTEIN: neuroligin-3 [K07378]
- NLGN4X (104149826): neuroligin-4, X-linked isoform X1 [K07378]
- NLGN1 (104143327): neuroligin-1 isoform X1 [K07378]
- PTPRS (104145965): receptor-type tyrosine-protein phosphatase S isoform X1 [K06778; EC 3.1.3.48]
- SLITRK1 (104147640): SLIT and NTRK-like protein 1 [K25832]
- SLITRK2 (104150504): SLIT and NTRK-like protein 2 [K25833]
- SLITRK4 (104143633): SLIT and NTRK-like protein 4 isoform X1 [K25835]
- SLITRK5 (104149191): SLIT and NTRK-like protein 5 [K25836]
- SLITRK6 (104149189): SLIT and NTRK-like protein 6 [K25837]
- 104154190: LOW QUALITY PROTEIN: receptor-type tyrosine-protein phosphatase delta-like [K06777; EC 3.1.3.48]
- SLITRK3 (104140054): SLIT and NTRK-like protein 3 [K25834]
- CADM3 (104142906): cell adhesion molecule 3 [K06780]
- NRCAM (104153337): neuronal cell adhesion molecule isoform X1 [K06756]
- CNTN1 (104153335): LOW QUALITY PROTEIN: contactin-1 [K06759]
- PTPRM (104139108): receptor-type tyrosine-protein phosphatase mu isoform X1 [K05693; EC 3.1.3.48]
- CNTN2 (104142348): contactin-2 [K06760]
- NFASC (104142349): neurofascin isoform X1 [K06757]
- 104152124: contactin-associated protein-like 2 [K07380]
- MPZ (104139645): myelin protein P0 [K06770]
- 104138116: LOW QUALITY PROTEIN: cadherin-1-like [K05689]
- VCAN (104146479): LOW QUALITY PROTEIN: versican core protein [K06793]
- ITGA6 (104148524): integrin alpha-6 isoform X1 [K06485]
- CDH4 (104141850): LOW QUALITY PROTEIN: cadherin-4 [K06797]
- NEO1 (104144589): neogenin [K06766]

The pathway described above: Cell adhesion molecules - Struthio camelus australis (South African ostrich)
KEGG pathway scam04514
Class: Environmental Information Processing > Signaling molecules and interaction

Cell adhesion molecules (CAMs) are (glyco)proteins expressed on the cell surface and play a critical role in a wide array of biologic processes that include hemostasis, the immune response, inflammation, embryogenesis, and development of neuronal tissue. There are four main groups: the integrin family, the immunoglobulin superfamily, selectins, and cadherins. Membrane proteins that mediate immune cell–cell interactions fall into different categories, namely those involved in antigen recognition, costimulation and cellular adhesion. Furthermore cell-cell adhesions are important for brain morphology and highly coordinated brain functions such as memory and learning. During early development of the nervous system, neurons elongate their axons towards their targets and establish and maintain synapses through formation of cell-cell adhesions. Cell-cell adhesions also underpin axon-axon contacts and link neurons with supporting schwann cells and oligodendrocytes.
